Transcription factors regulate miRNAs related to cardiac hypertrophy
Equus caballus pathway, WikiPathways WP1559
This pathway was inferred from Homo sapiens pathway WP1559.gpml (WP1559_r137607) with a 100.0% conversion rate.
Classified as: hypertrophic cardiomyopathy pathway; cardiac muscle cell

Transcription Factors that possibly regulate the expression of microRNAs related to cardiac hypertrophy.
Interactions found by using TransMir. MicroRNAs are represented by a purple color and a rounded rectangle.
Proteins on this pathway have targeted assays available via the CPTAC Assay Portal.

Steps of the pathway (the order is not curated; it follows the arrows of the diagram):
1. (NFKB1, TGFB1) inhibits eca-mir-29a (MIR29A)
2. (RASGRF1, AKT1, AKT2, STAT3) leads to MIR21
3. PPP3R1 inhibits MIR133B
4. (NFKB1, AKT1) inhibits (eca-mir-125b-2 (MIR125B-2), eca-mir-125b (MIR125B))
5. MEF-2 (MYEF2) leads to (eca-mir-1-1 (MIR1-1), eca-mir-1-2 (MIR1-2))

Gene products (15): MIR21, MIR125B-2, NFKB1, MIR125B, RASGRF1, MIR1-1, AKT1, PPP3R1, MIR133B, MIR29A, MIR1-2, TGFB1, MYEF2, AKT2, STAT3